# Sulfur relay system - Bacteroides parvus
KEGG pathway bhum04122
Organism: Bacteroides parvus (Prokaryotes > Bacteria > Bacteroidota > Bacteroides)
Projected from a reference pathway through KEGG orthologs, so not all of it need apply to this organism.
Class: Genetic Information Processing > Folding, sorting and degradation

Ubiquitin and ubiquitin-like proteins (Ubls) are signalling messengers that control many cellular functions, such as cell proliferation, apoptosis, and DNA repair. It is suggested that Ub-protein modification evolved from prokaryotic sulfurtransfer systems. Molybdenum cofactor (Moco) and thiamin are sulfur-containing cofactors whose biosynthesis includes a key sulfur transfer step that uses unique sulfur carrier proteins, MoaD and ThiS. Ubiquitin, MoaD, and ThiS are all structurally related proteins whose C-termini are activated through adenylation by homologous E1-like enzymes. s2T biosynthesis may share similar chemistry with Moco and thiamin synthesis. In Saccharomyces cerevisiae, Urm1 and Uba4 function as part of a ubl protein conjugation system, though they have sequence homology to bacterial sulfur-transfer enzymes and the ability to function in sulfur transfer.

[Genes]
- mnmA (JXR92_000890): tRNA 2-thiouridine(34) synthase MnmA [K00566; EC 2.8.1.13]
- mnmA (JXR92_004975): tRNA 2-thiouridine(34) synthase MnmA [K00566; EC 2.8.1.13]
- mnmA (JXR92_009375): tRNA 2-thiouridine(34) synthase MnmA [K00566; EC 2.8.1.13]
- JXR92_012830: HesA/MoeB/ThiF family protein [K21029; EC 2.7.7.80]
- thiS (JXR92_012855): sulfur carrier protein ThiS [K03154]
